Organism: Rhynchosporium graminicola. Proteins placed by automatic annotation (unreviewed entries).

Sub-pathway: (S)-malate from isocitrate
Step 2 of 2: malate synthase (EC 2.3.3.9). Genes: RCO7_06418 (A0A1E1KL15)
  glyoxylate + acetyl-CoA + H2O = (S)-malate + CoA + H(+) [RHEA:18181]

Pathway: glyoxylate cycle (carbohydrate metabolism) in Rhynchosporium graminicola.
